Organism: Gossypium hirsutum
Source: MapMan bin assignment (PLAZA 5.0)

Genes assigned to this bin (5):
Gohir.A09G174900 Gohir.1Z049463 Gohir.D09G170185 Gohir.D03G033500 Gohir.D08G085600

MapMan bin: Photosynthesis > photophosphorylation > cytochrome b6/f complex > assembly > assembly factor (DAC)
Identifier: 1.1.2.9.6
Parent bin: Photosynthesis > photophosphorylation > cytochrome b6/f complex > assembly
